# Escherichia coli BH100N

Carbohydrate-active enzymes of this genome, by CAZy family (locus or protein name [GenBank protein]).
Taxonomy ID: 562
Lineage: cellular organisms; Bacteria; Pseudomonadati; Pseudomonadota; Gammaproteobacteria; Enterobacterales; Enterobacteriaceae; Escherichia
Glycoside Hydrolases (GH) in 45 proteins; GlycosylTransferases (GT) in 42 proteins; Carbohydrate Esterases (CE) in 6 proteins; Carbohydrate-Binding Modules (CBM) in 9 proteins

GH1
  BH100N_03141 [AUN91566.1]
  BH100N_04184 [AUN92594.1]
  BH100N_01660 [AUN90103.1]
  BH100N_02921 [AUN91350.1]
GH2
  BH100N_03495 [AUN91917.1]
  BH100N_00423 (LacZ) [AUN88889.1]
  BH100N_01709 [AUN90152.1]
GH3
  BH100N_02326 [AUN90762.1]
  BH100N_01213 [AUN89664.1]
GH4
  BH100N_01827 [AUN90269.1]
  BH100N_04597 [AUN92999.1]
GH8
  BH100N_03971 [AUN92385.1]
GH13
  BH100N_04017 [AUN92429.1]
  BH100N_02030 [AUN90470.1]
  BH100N_01477 [AUN89926.1]
  BH100N_04750 (TreC) [AUN93149.1]
GH23
  BH100N_05059 [AUN93454.1]
  BH100N_01349 [AUN89798.1]
  BH100N_03207 [AUN91631.1]
GH23+CBM50+CBM50
  BH100N_00228 [AUN88699.1]
GH24
  BH100N_01274 [AUN89724.1]
GH25
  BH100N_02296 [AUN90733.1]
GH31
  BH100N_04105 [AUN92516.1]
GH32
  BH100N_02996 [AUN91423.1]
  BH100N_02561 [AUN90996.1]
GH33
  BH100N_00713 [AUN89175.1]
GH37
  BH100N_01359 (TreA) [AUN89808.1]
  BH100N_03956 (TreF) [AUN92371.1]
GH63
  BH100N_03499 [AUN91920.1]
GH65
  BH100N_01484 [AUN89933.1]
GH73
  BH100N_01187 (FlgJ) [AUN89639.1]
GH77
  BH100N_03837 [AUN92252.1]
GH102
  BH100N_03043 [AUN91469.1]
GH103
  BH100N_02905 [AUN91334.1]
GH104
  BH100N_02777 [AUN91208.1]
  BH100N_05009 [AUN93404.1]
GH186
  BH100N_01153 (MdoG) [AUN89606.1]
  BH100N_01545 (MdoD) [AUN89990.1]
GHnc
  BH100N_04016 [AUN92428.1]
  BH100N_01203 [AUN89655.1]
GT1
  BH100N_00324 [AUN88792.1]
GT2
  BH100N_00432 [AUN88898.1]
  BH100N_02253 [AUN90690.1]
  BH100N_02461 [AUN90896.1]
  BH100N_01130 (PgaC) [AUN89583.1]
  BH100N_04064 [AUN92475.1]
  BH100N_03275 [AUN91699.1]
  BH100N_03336 [AUN91760.1]
  BH100N_03973 (BcsA) [AUN92387.1]
  BH100N_02249 [AUN90686.1]
  BH100N_04057 [AUN92468.1]
  BH100N_01154 [AUN89607.1]
  BH100N_02169 [AUN90608.1]
GT2+GT2
  BH100N_03340 [AUN91764.1]
GT4
  BH100N_02244 (WcaI) [AUN90681.1]
  BH100N_04070 [AUN92481.1]
  BH100N_02251 (WcaC) [AUN90688.1]
GT5
  BH100N_03859 [AUN92274.1]
GT8
  BH100N_04065 [AUN92476.1]
  BH100N_04068 [AUN92479.1]
  BH100N_04067 [AUN92478.1]
GT9
  BH100N_04061 [AUN92472.1]
  BH100N_04071 [AUN92482.1]
  BH100N_04062 [AUN92473.1]
GT19
  BH100N_00203 [AUN88675.1]
GT20
  BH100N_02000 [AUN90440.1]
GT26
  BH100N_04247 [AUN92657.1]
GT28
  BH100N_00104 (MurG) [AUN88577.1]
GT30
  BH100N_04072 [AUN92483.1]
GT35
  BH100N_03858 [AUN92273.1]
  BH100N_03838 [AUN92253.1]
GT51
  BH100N_03625 [AUN92043.1]
  BH100N_02702 [AUN91135.1]
  BH100N_03812 [AUN92229.1]
  BH100N_00171 (MrcB) [AUN88643.1]
GT56
  BH100N_04245 [AUN92655.1]
GT83
  BH100N_02464 [AUN90899.1]
GT107+GT107
  BH100N_03334 [AUN91758.1]
GT119
  BH100N_00103 [AUN88576.1]
  BH100N_00680 [AUN89142.1]
GT120
  BH100N_04246 [AUN92656.1]
GT121
  BH100N_04063 [AUN92474.1]
CE4+GH153
  BH100N_01131 (PgaB) [AUN89584.1]
CE8
  BH100N_00800 [AUN89260.1]
CE9
  BH100N_00707 [AUN89169.1]
  BH100N_03555 (NagA) [AUN91975.1]
CE11
  BH100N_00110 (LpxC) [AUN88583.1]
CEnc
  BH100N_04915 [AUN93311.1]
CBM5+CBM5+CBM5+CBM5+CBM5+GH18
  BH100N_03757 [AUN92175.1]
CBM34+GH13
  BH100N_00474 [AUN88939.1]
CBM48+GH13
  BH100N_03862 [AUN92277.1]
  BH100N_03861 [AUN92276.1]
CBM50
  BH100N_02965 [AUN91392.1]
  BH100N_01958 [AUN90400.1]
  BH100N_02868 [AUN91297.1]
  BH100N_03103 [AUN91529.1]